Organism: Rubidibacter lacunae KORDI 51-2. Proteins placed by automatic annotation (unreviewed entries).

Sub-pathway: isocitrate from oxaloacetate
Step 1 of 2: citrate synthase (unknown stereospecificity) (EC 2.3.3.16); citrate (Si)-synthase (EC 2.3.3.1). Genes: KR51_00020530 (U5DII1)
  oxaloacetate + acetyl-CoA + H2O = citrate + CoA + H(+) [RHEA:16845]
Step 2 of 2: aconitate hydratase (EC 4.2.1.3); 2-methylisocitrate dehydratase (EC 4.2.1.99). Genes: KR51_00034370 (U5DFW6)
  citrate = D-threo-isocitrate [RHEA:10336]
  (2S,3R)-3-hydroxybutane-1,2,3-tricarboxylate = 2-methyl-cis-aconitate + H2O [RHEA:17941]

Pathway: tricarboxylic acid cycle (carbohydrate metabolism) in Rubidibacter lacunae KORDI 51-2.
